Chagas disease - Microcebus murinus (gray mouse lemur)
KEGG pathway mmur05142
Organism: Microcebus murinus (gray mouse lemur) (Eukaryotes > Animals > Mammals > Primates)
Projected from a reference pathway through KEGG orthologs, so not all of it need apply to this organism.
Class: Human Diseases > Infectious disease: parasitic

Trypanosoma cruzi is an intracellular protozoan parasite that causes Chagas disease, also called American trypanosomiasis. The parasite life cycle involves hematophagous reduviid bugs as vectors. Once parasites enter the host body, they invade diverse host cells including cardiomyocytes. Establishment of infection depends on various parasite molecules such as cruzipain, oligopeptidase B, and trans-sialidase that activate Ca2+ signaling. Internalized parasites escape from the parasitophorous vacuole using secreted pore-forming TcTOX molecule and replicate in the cytosol. Multiplied parasites eventually lyse infected host cells and are released in the circulation. During these events, the parasites manipulate host innate immunity and elicit cardiomyocyte hypertrophy. T lymphocyte responses are also disturbed.

Interactions and regulation (reference wiring, genes placed by orthology)
TLR4 indirectly activates TICAM1.
TICAM1 indirectly induces expression of IFNB1, CCL5 and 105859340 [CCL2].
IFNG activates IFNGR1/IFNGR2.
IFNGR1/IFNGR2 indirectly activates NOS2.
TNF activates TNFRSF1A.
TNFRSF1A indirectly activates NOS2.
The complex of TLR6 + TLR2 activates MYD88.
MYD88 activates IRAK1/IRAK4.
MYD88 indirectly activates NOS2.
IRAK1/IRAK4 activates TRAF6.
TRAF6 indirectly activates MAP2K4 and IKBKG group (IKBKG, CHUK, IKBKB, 105867131 [IKBKA]).
TRAF6 indirectly activates MAPK6/MAPK3/MAPK1 and MAPK13 group (MAPK13, MAPK14, MAPK11, MAPK12) by phosphorylation.
MAP2K4 activates MAPK8/MAPK10/MAPK9 by phosphorylation.
MAPK8/MAPK10/MAPK9 activates FOS/JUN by phosphorylation.
FOS/JUN induces expression of IFNB1, CCL5, 105859340 [CCL2], TNF, IL12A/IL12B, IL6, CXCL8 and 105881608 [CCL3]/105881899 [CCL3]/105882215 [CCL3].
MAPK13 group activates FOS/JUN.
MAPK13 group indirectly activates PPP2R1B group (PPP2R1B, PPP2R1A, PPP2R2C, PPP2R2B, PPP2R2A, PPP2R2D, PPP2CA, PPP2CB).
PPP2R1B group inhibits IRAK1/IRAK4 by dephosphorylation.
MAPK6/MAPK3/MAPK1 activates FOS/JUN.
IKBKG group phosphorylates NFKBIA.
NFKBIA dissociates from NFKB1/RELA.
NFKB1/RELA activates PPP2R1B group.
NFKB1/RELA induces expression of IL1B.
105875040 [TLR9] activates MYD88.
CALR/105877546 [CALR] inhibits C1QB.
IL10 indirectly inhibits NOS2.
TGFB1/TGFB2/TGFB3 indirectly inhibits NOS2.
ACE/105861733 [ACE] inhibits KNG1.
KNG1 activates BDKRB2.
BDKRB2 activates GNAQ group (GNAQ, GNA11, GNA14, GNA15).
GNAQ group indirectly activates PLCB1 group (PLCB1, PLCB2, PLCB3, PLCB4).
GNAI3 group (GNAI3, GNAI2, GNAI1, GNAO1) indirectly activates PLCB1 group.
GNAS/GNAL/105874520 [GNAS] indirectly activates ADCY1.
PIK3R2 group (PIK3R2, PIK3R3, PIK3R1, PIK3CA, PIK3CB, PIK3CD) activates AKT1/AKT3/AKT2 via Phosphatidylinositol-3,4,5-trisphosphate.
FASLG activates FAS.
FAS activates FADD.
FADD activates CASP8.
FADD binds CFLAR.
CFLAR inhibits CASP8.
TNFRSF1A indirectly activates FADD.
The complex of TGFBR1 + TGFBR2 activates SMAD2 by phosphorylation.
SMAD2 induces expression of SERPINE1.
FAS indirectly activates CASP8.
CASP8 indirectly activates NFKBIA.
NFKB1/RELA induces expression of IL2.
The complex of 105864623 [TRAV] + CD3D group (CD3D, CD3E, CD3G, CD247) indirectly activates CASP8.

Genes
PIK3CA (105855821): phosphatidylinositol 4,5-bisphosphate 3-kinase catalytic subunit alpha isoform isoform X1 [K00922; EC 2.7.1.153]
PIK3CB (105862660): phosphatidylinositol 4,5-bisphosphate 3-kinase catalytic subunit beta isoform isoform X1 [K00922; EC 2.7.1.153]
PIK3CD (105886063): phosphatidylinositol 4,5-bisphosphate 3-kinase catalytic subunit delta isoform isoform X1 [K00922; EC 2.7.1.153]
ACE (105861642): peptidyl-dipeptidase A [K01283; EC 3.4.15.1]
105861733: peptidyl-dipeptidase A [K01283; EC 3.4.15.1]
FADD (105867530): FAS-associated death domain protein [K02373]
NFKB1 (105874819): nuclear factor NF-kappa-B p105 subunit isoform X1 [K02580]
PIK3R2 (105855026): phosphatidylinositol 3-kinase regulatory subunit beta [K02649]
PIK3R3 (105877483): phosphatidylinositol 3-kinase regulatory subunit gamma isoform X1 [K02649]
PIK3R1 (105881219): phosphatidylinositol 3-kinase regulatory subunit alpha isoform X1 [K02649]
TNF (105858137): tumor necrosis factor isoform X1 [K03156]
TNFRSF1A (105869061): tumor necrosis factor receptor superfamily member 1A [K03158]
TRAF6 (105856828): TNF receptor-associated factor 6 isoform X1 [K03175; EC 2.3.2.27]
PPP2R1B (105862927): serine/threonine-protein phosphatase 2A 65 kDa regulatory subunit A beta isoform isoform X1 [K03456]
PPP2R1A (105882885): serine/threonine-protein phosphatase 2A 65 kDa regulatory subunit A alpha isoform [K03456]
KNG1 (105885036): LOW QUALITY PROTEIN: kininogen-1 [K03898]
BDKRB2 (105885801): B2 bradykinin receptor [K03916]
SERPINE1 (105868415): plasminogen activator inhibitor 1 [K03982]
C1QB (105873604): complement C1q subcomponent subunit B-like [K03987]
C3 (105869696): complement C3 isoform X1 [K03990]
PPP2R2C (105861838): protein phosphatase 2, regulatory subunit B, gamma isoform X1 [K04354]
PPP2R2B (105876495): LOW QUALITY PROTEIN: serine/threonine-protein phosphatase 2A 55 kDa regulatory subunit B beta isoform [K04354]
PPP2R2A (105877116): serine/threonine-protein phosphatase 2A 55 kDa regulatory subunit B alpha isoform isoform X1 [K04354]
PPP2R2D (105880412): serine/threonine-protein phosphatase 2A 55 kDa regulatory subunit B delta isoform isoform X1 [K04354]
MAPK6 (105870697): mitogen-activated protein kinase 1/3 [K04371; EC 2.7.11.24]
MAPK3 (105871124): mitogen-activated protein kinase 3 [K04371; EC 2.7.11.24]
MAPK1 (105877796): mitogen-activated protein kinase 1 [K04371; EC 2.7.11.24]
FOS (105858849): proto-oncogene c-Fos [K04379]
PPP2CA (105869976): serine/threonine-protein phosphatase 2A catalytic subunit alpha isoform [K04382; EC 3.1.3.16]
PPP2CB (105882048): serine/threonine-protein phosphatase 2A catalytic subunit beta isoform [K04382; EC 3.1.3.16]
TGFBR2 (105883482): TGF-beta receptor type-2 isoform X1 [K04388; EC 2.7.11.30]
FASLG (105871667): tumor necrosis factor ligand superfamily member 6 [K04389]
FAS (105871657): tumor necrosis factor receptor superfamily member 6 [K04390]
CASP8 (105856959): caspase-8 [K04398; EC 3.4.22.61]
MAP2K4 (105878202): dual specificity mitogen-activated protein kinase kinase 4 isoform X1 [K04430; EC 2.7.12.2]
MAPK8 (105860097): mitogen-activated protein kinase 8 isoform X1 [K04440; EC 2.7.11.24]
MAPK10 (105864291): mitogen-activated protein kinase 8/9/10 (c-Jun N-terminal kinase) [K04440; EC 2.7.11.24]
MAPK9 (105865754): mitogen-activated protein kinase 9 isoform X1 [K04440; EC 2.7.11.24]
MAPK10 (105874790): mitogen-activated protein kinase 10 isoform X1 [K04440; EC 2.7.11.24]
MAPK13 (105861389): mitogen-activated protein kinase 13 [K04441; EC 2.7.11.24]
MAPK14 (105861390): mitogen-activated protein kinase 14 isoform X1 [K04441; EC 2.7.11.24]
MAPK11 (105885016): mitogen-activated protein kinase 11 isoform X1 [K04441; EC 2.7.11.24]
MAPK12 (105885017): mitogen-activated protein kinase 12 [K04441; EC 2.7.11.24]
JUN (105882585): transcription factor AP-1 [K04448]
AKT1 (105861093): RAC-alpha serine/threonine-protein kinase isoform X1 [K04456; EC 2.7.11.1]
AKT3 (105863738): RAC-gamma serine/threonine-protein kinase isoform X1 [K04456; EC 2.7.11.1]
AKT2 (105876768): RAC-beta serine/threonine-protein kinase isoform X1 [K04456; EC 2.7.11.1]
105867131: inhibitor of nuclear factor kappa-B kinase subunit alpha [K04467; EC 2.7.11.10]
CHUK (105873508): LOW QUALITY PROTEIN: inhibitor of nuclear factor kappa-B kinase subunit alpha [K04467; EC 2.7.11.10]
SMAD2 (105860538): mothers against decapentaplegic homolog 2 isoform X1 [K04500]
IL1B (105859190): interleukin-1 beta [K04519]
GNAO1 (105866545): guanine nucleotide-binding protein G(o) subunit alpha isoform X1 [K04534]
GNAI3 (105864008): guanine nucleotide-binding protein G(k) subunit alpha [K04630]
GNAI2 (105874990): guanine nucleotide-binding protein G(i) subunit alpha-2 [K04630]
GNAI1 (105879338): guanine nucleotide-binding protein G(i) subunit alpha-1 [K04630]
GNAS (105874518): guanine nucleotide-binding protein G(s) subunit alpha [K04632]
105874520: guanine nucleotide-binding protein G(s) subunit alpha [K04632]
GNAL (105860951): LOW QUALITY PROTEIN: guanine nucleotide-binding protein G(olf) subunit alpha [K04633]
GNAQ (105868697): guanine nucleotide-binding protein G(q) subunit alpha [K04634]
GNA11 (105873966): guanine nucleotide-binding protein subunit alpha-11 [K04635]
GNA14 (105868699): guanine nucleotide-binding protein subunit alpha-14 isoform X1 [K04636]
GNA15 (105873965): guanine nucleotide-binding protein subunit alpha-15 [K04637]
TGFBR1 (105873781): TGF-beta receptor type-1 isoform X1 [K04674; EC 2.7.11.30]
IFNG (105880942): interferon gamma [K04687]
CFLAR (105856964): CASP8 and FADD-like apoptosis regulator isoform X1 [K04724]
MYD88 (105866806): myeloid differentiation primary response protein MyD88 [K04729]
IRAK1 (105867330): interleukin-1 receptor-associated kinase 1 isoform X1 [K04730; EC 2.7.11.1]
IRAK4 (105861650): interleukin-1 receptor-associated kinase 4 isoform X1 [K04733; EC 2.7.11.1]
NFKBIA (105855502): NF-kappa-B inhibitor alpha [K04734]
RELA (105878531): transcription factor p65 isoform X1 [K04735]
IFNGR1 (105860595): LOW QUALITY PROTEIN: interferon gamma receptor 1 [K05132]
IFNGR2 (105861514): interferon gamma receptor 2 isoform X1 [K05133]
IL6 (105875882): interleukin-6 [K05405]
IL12A (105881187): interleukin-12 subunit alpha isoform X1 [K05406]
105881608: C-C motif chemokine 3-like [K05408]
105881899: C-C motif chemokine 3-like [K05408]
105882215: C-C motif chemokine 3-like [K05408]
IFNB1 (105874210): interferon beta [K05415]
IL12B (105871571): interleukin-12 subunit beta [K05425]
IL2 (105882081): interleukin-2 [K05429]
IL10 (105869019): interleukin-10 [K05443]
TICAM1 (105873915): LOW QUALITY PROTEIN: TIR domain-containing adapter molecule 1 [K05842]
PLCB1 (105861219): 1-phosphatidylinositol 4,5-bisphosphate phosphodiesterase beta-1 [K05858; EC 3.1.4.11]
PLCB2 (105872433): 1-phosphatidylinositol 4,5-bisphosphate phosphodiesterase beta-2 isoform X1 [K05858; EC 3.1.4.11]
PLCB3 (105878468): 1-phosphatidylinositol 4,5-bisphosphate phosphodiesterase beta-3 [K05858; EC 3.1.4.11]
PLCB4 (105880040): 1-phosphatidylinositol 4,5-bisphosphate phosphodiesterase beta-4 [K05858; EC 3.1.4.11]
CD3D (105876053): T-cell surface glycoprotein CD3 delta chain [K06450]
CD3E (105876056): T-cell surface glycoprotein CD3 epsilon chain [K06451]
CD3G (105876052): T-cell surface glycoprotein CD3 gamma chain [K06452]
CD247 (105881893): CD3Z antigen, zeta polypeptide [K06453]
IKBKB (105878144): inhibitor of nuclear factor kappa-B kinase subunit beta isoform X1 [K07209; EC 2.7.11.10]
IKBKG (105867816): NF-kappa-B essential modulator isoform X1 [K07210]
ADCY1 (105870668): LOW QUALITY PROTEIN: adenylate cyclase type 1 [K08041; EC 4.6.1.1]
105877546: calreticulin-like isoform X1 [K08057]
CALR (105885495): calreticulin [K08057]
CXCL8 (105860250): interleukin-8 [K10030]
TLR2 (105881794): toll-like receptor 2 [K10159]
TLR4 (105873668): toll-like receptor 4 isoform X1 [K10160]
105875040: toll-like receptor 9 [K10161]
TLR6 (105865427): toll-like receptor 6 [K10169]
105864623: T cell receptor alpha chain V region [K10784]
CCL5 (105882275): C-C motif chemokine 5 [K12499]
NOS2 (105857991): nitric oxide synthase, inducible isoform X1 [K13241; EC 1.14.13.39]
TGFB1 (105869115): transforming growth factor beta-1 isoform X1 [K13375]
TGFB2 (105868760): transforming growth factor beta-2 isoform X1 [K13376]
TGFB3 (105858956): transforming growth factor beta-3 isoform X1 [K13377]
105859340: C-C motif chemokine 2-like [K14624]
